Target: NP+001094028
Organism: Rattus norvegicus (translated from human by orthology)
Identifier: NP_001094028

Regulation collected from pathway and interaction resources:
1. Phosphorylation at Ser231 by Akt1 [PhosphoSite]
2. Phosphorylation at Ser1465 by Cdk1 [PhosphoSite, REACH, Sparser; PMID 26078008]